Pathway: Glutathione metabolism - Hymenobacter sublimis
KEGG pathway hsb00480
Organism: Hymenobacter sublimis (Prokaryotes > Bacteria > Bacteroidota > Hymenobacter)
The steps and any description are KEGG's general ones. This genome's genes are matched to them by orthology.
Only part of this genome's gene assignments is listed here.
Class: Metabolism > Metabolism of other amino acids

## Reactions
- 5-Oxoproline => L-Glutamate. ATP + 5-Oxoproline + 2 H2O <=> ADP + Orthophosphate + L-Glutamate (R00251, EC 3.5.2.9). Catalysed by 5-oxoprolinase (ATP-hydrolysing) subunit A: MWH26_08935.
- Glutathione => Glutathione disulfide. Hydrogen peroxide + 2 Glutathione <=> Glutathione disulfide + 2 H2O (R00274, EC 1.11.1.9). Catalysed by glutathione peroxidase: MWH26_12145.
- Glutathione => Cys-Gly + L-Glutamate. Glutathione + H2O <=> Cys-Gly + L-Glutamate (R00494, EC 3.4.19.13). Catalysed by gamma-glutamyltranspeptidase / glutathione hydrolase: ggt (MWH26_12550).
- Cys-Gly => Glycine + L-Cysteine. Cys-Gly + H2O <=> L-Cysteine + Glycine (R00899, EC 3.4.11.1, 3.4.11.2). Catalysed by leucyl aminopeptidase: MWH26_06855; aminopeptidase N: MWH26_05950, MWH26_08920, MWH26_15020.
- Glutathione + L-Amino acid => (5-L-Glutamyl)-L-amino acid + Cys-Gly. Glutathione + L-Amino acid <=> Cys-Gly + (5-L-Glutamyl)-L-amino acid (R01262, EC 2.3.2.2). Catalysed by gamma-glutamyltranspeptidase / glutathione hydrolase: ggt.
- R-S-Glutathione => R-S-Cysteinylglycine + L-Glutamate. R-S-Glutathione + H2O <=> R-S-Cysteinylglycine + L-Glutamate (R03916, EC 2.3.2.2). Catalysed by gamma-glutamyltranspeptidase / glutathione hydrolase: ggt.
- R-S-Cysteinylglycine => S-Substituted L-cysteine + Glycine. R-S-Cysteinylglycine + H2O <=> S-Substituted L-cysteine + Glycine (R04951, EC 3.4.11.1, 3.4.11.2). Catalysed by leucyl aminopeptidase: MWH26_06855; aminopeptidase N: MWH26_05950, MWH26_08920, MWH26_15020.
- NADP+ => NADPH. Isocitrate + NADP+ <=> 2-Oxoglutarate + CO2 + NADPH + H+ (R00267, EC 1.1.1.42). Catalysed by isocitrate dehydrogenase: icd (MWH26_01815).
- NADP+ => NADPH. 6-Phospho-D-gluconate + NADP+ <=> D-Ribulose 5-phosphate + CO2 + NADPH + H+ (R01528, EC 1.1.1.44). Catalysed by 6-phosphogluconate dehydrogenase: MWH26_10765.
